Organism: Sitta europaea. Proteins placed by automatic annotation (unreviewed entries).

Sub-pathway: D-glyceraldehyde 3-phosphate and glycerone phosphate from D-glucose
Step 1 of 4: hexokinase (EC 2.7.1.1); glucokinase (EC 2.7.1.2). Genes: Hk2_0 (SITEUR_R09276, A0A7L1UZ18)
  D-glucose + ATP = D-glucose 6-phosphate + ADP + H(+) [RHEA:17825]
  a D-hexose + ATP = a D-hexose 6-phosphate + ADP + H(+) [RHEA:22740]
  D-fructose + ATP = D-fructose 6-phosphate + ADP + H(+) [RHEA:16125]
Step 1 of 4: hexokinase (EC 2.7.1.1); glucokinase (EC 2.7.1.2); mannokinase (EC 2.7.1.7). Genes: Gck (SITEUR_R06827, A0A7L1UQJ8), Hk2_1 (SITEUR_R11313, A0A7L1VFY4)
  D-glucose + ATP = D-glucose 6-phosphate + ADP + H(+) [RHEA:17825]
  a D-hexose + ATP = a D-hexose 6-phosphate + ADP + H(+) [RHEA:22740]
  D-fructose + ATP = D-fructose 6-phosphate + ADP + H(+) [RHEA:16125]
  D-mannose + ATP = D-mannose 6-phosphate + ADP + H(+) [RHEA:11028]
Step 2 of 4: glucose-6-phosphate isomerase (EC 5.3.1.9). Genes: Gpi (SITEUR_R01363, A0A7L1VHX9)
  alpha-D-glucose 6-phosphate = beta-D-fructose 6-phosphate [RHEA:11816]
Step 3 of 4: 6-phosphofructokinase (EC 2.7.1.11). Genes: Pfkm_1 (SITEUR_R11283, A0A7L1V753), Pfkm_0 (SITEUR_R11282, A0A7L1V8L3), Pfkp (SITEUR_R08383, A0A7L1VKS6), Pfkl_1 (SITEUR_R04430, A0A7L1VNX7), Pfkl_0 (SITEUR_R04425, A0A7L1VNY7)
  beta-D-fructose 6-phosphate + ATP = beta-D-fructose 1,6-bisphosphate + ADP + H(+) [RHEA:16109]
Step 4 of 4: fructose-bisphosphate aldolase (EC 4.1.2.13). Genes: Aldoc (SITEUR_R02897, A0A7L1V4E8), Aldob (SITEUR_R08376, A0A7L1VIS0)
  beta-D-fructose 1,6-bisphosphate = D-glyceraldehyde 3-phosphate + dihydroxyacetone phosphate [RHEA:14729]

Sub-pathway: D-glyceraldehyde 3-phosphate from glycerone phosphate
Step 1 of 1: triose-phosphate isomerase (EC 5.3.1.1); methylglyoxal synthase (EC 4.2.3.3). Genes: Tpi1 (SITEUR_R13198, A0A7L1V095)
  D-glyceraldehyde 3-phosphate = dihydroxyacetone phosphate [RHEA:18585]
  dihydroxyacetone phosphate = methylglyoxal + phosphate [RHEA:17937]

Sub-pathway: pyruvate from D-glyceraldehyde 3-phosphate
Step 1 of 5: glyceraldehyde-3-phosphate dehydrogenase (phosphorylating) (EC 1.2.1.12); glyceraldehyde-3-phosphate dehydrogenase (NAD(P)(+)) (phosphorylating) (EC 1.2.1.59). Genes: Gapdh (SITEUR_R13212, A0A7L1UZ93)
  D-glyceraldehyde 3-phosphate + phosphate + NAD(+) = (2R)-3-phospho-glyceroyl phosphate + NADH + H(+) [RHEA:10300]
  S-nitroso-L-cysteinyl-[GAPDH] + L-cysteinyl-[protein] = L-cysteinyl-[GAPDH] + S-nitroso-L-cysteinyl-[protein] [RHEA:66684]
Step 2 of 5: phosphoglycerate kinase (EC 2.7.2.3). Genes: Pgk (SITEUR_R10913, A0A7L1VHH7)
  (2R)-3-phosphoglycerate + ATP = (2R)-3-phospho-glyceroyl phosphate + ADP [RHEA:14801]
Step 4 of 5: phosphopyruvate hydratase (EC 4.2.1.11). Genes: Eno1 (SITEUR_R13474, A0A7L1V9B8)
  (2R)-2-phosphoglycerate = phosphoenolpyruvate + H2O [RHEA:10164]
Step 5 of 5: pyruvate kinase (EC 2.7.1.40). Genes: Pkm (SITEUR_R12579, A0A7L1VMT0)
  pyruvate + ATP = phosphoenolpyruvate + ADP + H(+) [RHEA:18157]

Not placed at a step:
Other members. Genes: Aldoa (SITEUR_R15555, A0A7L1UWW1), Eno2 (SITEUR_R13199, A0A7L1UZH0)

Pathway: glycolysis (carbohydrate degradation) in Sitta europaea.
